Organism: Trichophyton interdigitale MR816. Proteins placed by automatic annotation (unreviewed entries).

Sub-pathway: (R)-mevalonate from acetyl-CoA
Step 3 of 3: hydroxymethylglutaryl-CoA reductase (NADPH) (EC 1.1.1.34). Genes: H109_01496 (A0A059JFQ3)
  (R)-mevalonate + 2 NADP(+) + CoA = (3S)-3-hydroxy-3-methylglutaryl-CoA + 2 NADPH + 2 H(+) [RHEA:15989]

Pathway: (R)-mevalonate biosynthesis (metabolic intermediate biosynthesis) in Trichophyton interdigitale MR816.
